Organism: Elaeis guineensis. Proteins placed by automatic annotation (unreviewed entries).

Sub-pathway: IMP from AMP
Step 1 of 1: AMP deaminase (EC 3.5.4.6). Genes: LOC105057110 (A0A6I9S697)
  AMP + H2O + H(+) = IMP + NH4(+) [RHEA:14777]

Pathway: IMP biosynthesis via salvage pathway (purine metabolism) in Elaeis guineensis.
